Tricarboxylic acid cycle in Flavobacterium urocaniciphilum

Class: Carbohydrate metabolism. Proteins placed by automatic annotation (unreviewed entries).

Sub-pathway: isocitrate from oxaloacetate
Step 1 of 2: citrate synthase (unknown stereospecificity) (EC 2.3.3.16); citrate (Si)-synthase (EC 2.3.3.1). Genes: SAMN05444005_10426 (A0A1H9C3S4)
  oxaloacetate + acetyl-CoA + H2O = citrate + CoA + H(+) [RHEA:16845]
Step 2 of 2: aconitate hydratase (EC 4.2.1.3). Genes: SAMN05444005_102460 (A0A1H9B2F0)
  citrate = D-threo-isocitrate [RHEA:10336]

Sub-pathway: succinate from succinyl-CoA (ligase route)
Step 1 of 1: succinate--CoA ligase (ADP-forming) (EC 6.2.1.5); succinate--CoA ligase (GDP-forming) (EC 6.2.1.4). Genes: sucC (SAMN05444005_101570, A0A1H8Z9F2), sucD (SAMN05444005_101642, A0A1H8ZD53)
  succinate + ATP + CoA = succinyl-CoA + ADP + phosphate [RHEA:17661]
  GTP + succinate + CoA = succinyl-CoA + GDP + phosphate [RHEA:22120]
